Pathway: Platelet activation - Petaurus breviceps papuanus (sugar glider)
KEGG pathway pbrv04611
Organism: Petaurus breviceps papuanus (sugar glider) (Eukaryotes > Animals > Mammals > other Metatheria)
Genes are placed on KEGG's reference pathway by orthology. The organism may not use every step.
Class: Organismal Systems > Immune system

Interactions and regulation (reference wiring, genes placed by orthology):
  Key: -> activation, -| inhibition, => induced expression, =| repressed expression, --- binding, -+- dissociation, ..> indirect effect, -/- lost interaction, ... state change.
  Thromboxane A2 -> TBXA2R
  TBXA2R -> GNA13; 138175163 [GNAQ]
  GNA13 -> ARHGEF1/ARHGEF12
  ARHGEF1/ARHGEF12 -> RHOA/138169606 [RHOA]
  RHOA/138169606 [RHOA] -> ROCK1/ROCK2
  ROCK1/ROCK2 -> PPP1CB/PPP1CC/PPP1R12A (phosphorylation)
  138175163 [GNAQ] -> PLCB4 group (PLCB4, PLCB1, PLCB3, PLCB2, 138164108 [PLCB])
  PLCB4 group -> D-myo-Inositol 1,4,5-trisphosphate; Diacylglycerol
  D-myo-Inositol 1,4,5-trisphosphate -> ITPR1/ITPR3/138175799 [ITPR2]
  Diacylglycerol -> PRKCZ/PRKCI; RASGRP1/RASGRP2
  RASGRP1/RASGRP2 -> RAP1A/RAP1B
  RASGRP1/RASGRP2 -> PLA2G4A group (PLA2G4A, PLA2G4C, PLA2G4B, PLA2G4E, PLA2G4D, PLA2G4F) (indirect effect)
  RAP1A/RAP1B -> APBB1IP
  APBB1IP -> TLN1/TLN2
  TLN1/TLN2 -> ITGA2B/ITGB3
  ITGA2B/ITGB3 -> GNA13
  ITGA2B/ITGB3 --- FGA/FGB/FGG
  GNA13 -> SRC
  SRC -> ARHGAP35 (phosphorylation)
  ARHGAP35 -| RHOA/138169606 [RHOA]
  PLA2G4A group -> Arachidonate
  PRKCZ/PRKCI -> RAP1A/RAP1B
  F2 -> F2R/F2RL3
  F2R/F2RL3 -> GNA13; 138175163 [GNAQ]
  STIM1 -> 138156430 [ORAI1] (indirect effect)
  ADP -> P2RY1; P2RY12
  P2RY1 -> 138175163 [GNAQ]
  P2RY12 -> GNAI3 group (GNAI3, GNAI2, 138175881 [GNAI], 138176031 [GNAI])
  GNAI3 group -> PIK3CG/PIK3R5
  GNAI3 group -| ADCY1 group (ADCY1, ADCY2, ADCY3, ADCY4, ADCY5, ADCY7, ADCY8, ADCY9)
  ADCY1 group -> 3',5'-Cyclic AMP
  3',5'-Cyclic AMP -| ITPR1/ITPR3/138175799 [ITPR2]
  3',5'-Cyclic AMP -> PRKACA/PRKACB
  PRKACA/PRKACB -> VASP (phosphorylation)
  VASP -> 138164246 [ACTB_G1]/138167851 [ACTB_G1]/138168839 [ACTB_G1]
  138164246 [ACTB_G1]/138167851 [ACTB_G1]/138168839 [ACTB_G1] -> ITGA2B/ITGB3
  Calcium cation -> MYLK group (MYLK, MYLK2, MYLK3, MYLK4); RASGRP1/RASGRP2
  FERMT3 -> ITGA2B/ITGB3
  COL1A1/COL1A2/COL3A1 -> ITGA2/ITGB1
  ITGA2/ITGB1 -> PIK3CB group (PIK3CB, PIK3CD, PIK3CA, PIK3R2, PIK3R1, 138165020 [PIK3R1_2_3], 138165383 [PIK3R1_2_3])
  PIK3CB group -> the complex of LCP2 + BTK + PLCG2; AKT3/AKT2/AKT1 (indirect effect)
  AKT3/AKT2/AKT1 -> NOS3 (phosphorylation)
  NOS3 -> Nitric oxide
  Nitric oxide -> GUCY1A2 group (GUCY1A2, GUCY1A1, GUCY1B1, 138142536 [GUCY1B])
  GUCY1A2 group -> 3',5'-Cyclic GMP
  3',5'-Cyclic GMP -> PRKG1/PRKG2
  PRKG1/PRKG2 -> MAPK14 group (MAPK14, MAPK13, MAPK11, MAPK12)
  MAPK14 group -> MAPK3/MAPK1
  MAPK3/MAPK1 -> PLA2G4A group (indirect effect)
  GNAS -> ADCY1 group
  FYN -> FCER1G (phosphorylation)
  FCER1G --- SYK
  FCER1G -> PIK3CB group
  LYN -> FCER1G (phosphorylation)
  Phosphatidylinositol-3,4,5-trisphosphate -> RASGRP1/RASGRP2; AKT3/AKT2/AKT1
  SYK -> PLCG2
  PLCG2 -> D-myo-Inositol 1,4,5-trisphosphate; Diacylglycerol
  ADAMTS13 -| VWF
  VWF -> the complex of GP1BA + GP9
  the complex of GP1BA + GP9 --- LYN
  the complex of GP1BA + GP9 -> PIK3CB group
  138150362 [PTGS1] -> Prostaglandin H2; Prostaglandin G2
  TBXAS1 -> Thromboxane A2

Genes:
  138150362: prostaglandin G/H synthase 1-like isoform X1 [K00509; EC 1.14.99.1]
  MYLK (138143712): (RefSeq) myosin light chain kinase, smooth muscle isoform X1 [K00907; EC 2.7.11.18]
  MYLK2 (138150449): (RefSeq) myosin light chain kinase 2, skeletal\/cardiac muscle [K00907; EC 2.7.11.18]
  MYLK3 (138157095): (RefSeq) myosin light chain kinase 3 [K00907; EC 2.7.11.18]
  MYLK4 (138173566): (RefSeq) myosin light chain kinase family member 4 isoform X1 [K00907; EC 2.7.11.18]
  PIK3CB (138142833): phosphatidylinositol-4,5-bisphosphate 3-kinase catalytic subunit alpha/beta/delta [K00922; EC 2.7.1.153]
  PIK3CD (138154225): phosphatidylinositol-4,5-bisphosphate 3-kinase catalytic subunit alpha/beta/delta [K00922; EC 2.7.1.153]
  PIK3CA (138174464): phosphatidylinositol-4,5-bisphosphate 3-kinase catalytic subunit alpha/beta/delta [K00922; EC 2.7.1.153]
  F2 (138163692): coagulation factor II (thrombin) [K01313; EC 3.4.21.5]
  TBXAS1 (138160661): thromboxane-A synthase [K01832; EC 5.3.99.5]
  PIK3R2 (138143450): phosphoinositide-3-kinase regulatory subunit alpha/beta/delta [K02649]
  138165020: phosphoinositide-3-kinase regulatory subunit alpha/beta/delta [K02649]
  138165383: phosphoinositide-3-kinase regulatory subunit alpha/beta/delta [K02649]
  PIK3R1 (138167502): phosphoinositide-3-kinase regulatory subunit alpha/beta/delta [K02649]
  VWF (138175631): von Willebrand factor [K03900]
  FGA (138174675): fibrinogen alpha chain [K03903]
  FGB (138174844): fibrinogen beta chain [K03904]
  FGG (138174846): fibrinogen gamma chain [K03905]
  F2R (138167418): coagulation factor II (thrombin) receptor [K03914]
  F2RL3 (138172346): coagulation factor II (thrombin) receptor-like 3 [K04236]
  TBXA2R (138160262): thromboxane A2 receptor [K04264]
  P2RY1 (138157698): P2Y purinoceptor 1 [K04270]
  P2RY12 (138174432): P2Y purinoceptor 12 [K04298]
  PRKACA (138157385): (RefSeq) cAMP-dependent protein kinase catalytic subunit alpha isoform X1 [K04345; EC 2.7.11.11]
  PRKACB (138166178): (RefSeq) cAMP-dependent protein kinase catalytic subunit beta isoform X1 [K04345; EC 2.7.11.11]
  RASGRP1 (138175372): RAS guanyl-releasing protein 1 [K04350]
  RAP1A (138162251): Ras-related protein Rap-1A [K04353]
  MAPK3 (138142603): (RefSeq) mitogen-activated protein kinase 3 isoform X1 [K04371; EC 2.7.11.24]
  MAPK1 (138171419): (RefSeq) mitogen-activated protein kinase 1 [K04371; EC 2.7.11.24]
  MAPK14 (138150120): (RefSeq) mitogen-activated protein kinase 14 isoform X1 [K04441; EC 2.7.11.24]
  MAPK13 (138150124): (RefSeq) mitogen-activated protein kinase 13 isoform X1 [K04441; EC 2.7.11.24]
  MAPK11 (138173051): (RefSeq) mitogen-activated protein kinase 11 [K04441; EC 2.7.11.24]
  MAPK12 (138173052): (RefSeq) mitogen-activated protein kinase 12 isoform X1 [K04441; EC 2.7.11.24]
  AKT3 (138143237): (RefSeq) RAC-gamma serine\/threonine-protein kinase [K04456; EC 2.7.11.1]
  AKT2 (138154252): (RefSeq) RAC-beta serine\/threonine-protein kinase [K04456; EC 2.7.11.1]
  AKT1 (138173755): (RefSeq) RAC-alpha serine\/threonine-protein kinase isoform X1 [K04456; EC 2.7.11.1]
  RHOA (138167109): Ras homolog gene family, member A [K04513]
  138169606: Ras homolog gene family, member A [K04513]
  ROCK1 (138170431): (RefSeq) rho-associated protein kinase 1 isoform X1 [K04514; EC 2.7.11.39]
  GNAI3 (138162902): guanine nucleotide-binding protein G(i) subunit alpha [K04630]
  GNAI2 (138167068): guanine nucleotide-binding protein G(i) subunit alpha [K04630]
  138175881: guanine nucleotide-binding protein G(i) subunit alpha [K04630]
  138176031: guanine nucleotide-binding protein G(i) subunit alpha [K04630]
  GNAS (138149458): guanine nucleotide-binding protein G(s) subunit alpha [K04632]
  138175163: guanine nucleotide-binding protein G(q) subunit alpha [K04634]
  GNA13 (138152603): guanine nucleotide-binding protein subunit alpha-13 [K04639]
  ITPR1 (138158103): inositol 1,4,5-triphosphate receptor type 1 [K04958]
  138175799: inositol 1,4,5-trisphosphate-gated calcium channel ITPR2 isoform X1 [K04959]
  ITPR3 (138150079): inositol 1,4,5-triphosphate receptor type 3 [K04960]
  138164246: actin, cytoplasmic 2-like [K05692]
  138167851: LOW QUALITY PROTEIN: actin, cytoplasmic 1-like [K05692]
  138168839: actin, cytoplasmic 2-like [K05692]
  FYN (138152936): (RefSeq) tyrosine-protein kinase Fyn isoform X1 [K05703; EC 2.7.10.2]
  SRC (138142500): (RefSeq) proto-oncogene tyrosine-protein kinase Src isoform X1 [K05704; EC 2.7.10.2]
  ITGB1 (138159995): integrin beta 1 [K05719]
  ARHGAP35 (138161981): glucocorticoid receptor DNA-binding factor 1 [K05732]
  LYN (138170554): (RefSeq) tyrosine-protein kinase Lyn isoform X1 [K05854; EC 2.7.10.2]
  SYK (138160624): (RefSeq) tyrosine-protein kinase SYK isoform X1 [K05855; EC 2.7.10.2]
  PLCB4 (138144117): phosphatidylinositol phospholipase C, beta [K05858; EC 3.1.4.11]
  PLCB1 (138144134): phosphatidylinositol phospholipase C, beta [K05858; EC 3.1.4.11]
  PLCB3 (138144804): phosphatidylinositol phospholipase C, beta [K05858; EC 3.1.4.11]
  138164108: phosphatidylinositol phospholipase C, beta [K05858; EC 3.1.4.11]
  PLCB2 (138175384): phosphatidylinositol phospholipase C, beta [K05858; EC 3.1.4.11]
  PLCG2 (138149213): phosphatidylinositol phospholipase C, gamma-2 [K05859; EC 3.1.4.11]
  PRKCI (138157769): (RefSeq) protein kinase C iota type isoform X1 [K06069; EC 2.7.11.13]
  COL1A1 (138143181): collagen type I alpha [K06236]
  COL1A2 (138166036): collagen type I alpha [K06236]
  GP1BA (138142192): platelet glycoprotein Ib alpha chain [K06261]
  GP9 (138158392): platelet glycoprotein IX [K06263]
  PPP1CB (138149157): serine/threonine-protein phosphatase PP1 catalytic subunit [K06269; EC 3.1.3.16]
  PPP1CC (138156390): serine/threonine-protein phosphatase PP1 catalytic subunit [K06269; EC 3.1.3.16]
  PPP1R12A (138166374): protein phosphatase 1 regulatory subunit 12A [K06270]
  TLN1 (138161952): talin [K06271]
  TLN2 (138169167): talin [K06271]
  VASP (138161946): vasodilator-stimulated phosphoprotein [K06274]
  ITGA2B (138152399): integrin alpha 2B [K06476]
  ITGA2 (138166833): integrin alpha 2 [K06481]
  ITGB3 (138152439): integrin beta 3 [K06493]
  LCP2 (138172665): lymphocyte cytosolic protein 2 [K07361]
  BTK (138143941): (RefSeq) tyrosine-protein kinase BTK [K07370; EC 2.7.10.2]
  PRKG1 (138172163): (RefSeq) cGMP-dependent protein kinase 1 isoform X1 [K07376; EC 2.7.11.12]
  ARHGEF12 (138147550): Rho guanine nucleotide exchange factor 12 [K07532]
  RAP1B (138155820): Ras-related protein Rap-1B [K07836]
  FCER1G (138167614): high affinity immunoglobulin epsilon receptor subunit gamma [K07983]
  ADCY1 (138166976): adenylate cyclase 1 [K08041; EC 4.6.1.1]
  ADCY2 (138152866): adenylate cyclase 2 [K08042; EC 4.6.1.1]
  ADCY3 (138149093): adenylate cyclase 3 [K08043; EC 4.6.1.1]
  ADCY4 (138168944): adenylate cyclase 4 [K08044; EC 4.6.1.1]
  ADCY5 (138143711): adenylate cyclase 5 [K08045; EC 4.6.1.1]
  ADCY7 (138157069): adenylate cyclase 7 [K08047; EC 4.6.1.1]
  ADCY8 (138156031): adenylate cyclase 8 [K08048; EC 4.6.1.1]
  ADCY9 (138175939): adenylate cyclase 9 [K08049; EC 4.6.1.1]
  SNAP23 (138175448): synaptosomal-associated protein 23 [K08508]
  VAMP8 (138171555): vesicle-associated membrane protein 8 [K08512]
  ADAMTS13 (138147022): a disintegrin and metalloproteinase with thrombospondin motifs 13 [K08627; EC 3.4.24.87]
  GUCY1A2 (138155338): guanylate cyclase soluble subunit alpha [K12318; EC 4.6.1.2]
  GUCY1A1 (138175185): guanylate cyclase soluble subunit alpha [K12318; EC 4.6.1.2]
  138142536: guanylate cyclase soluble subunit beta [K12319; EC 4.6.1.2]
  GUCY1B1 (138175186): guanylate cyclase soluble subunit beta [K12319; EC 4.6.1.2]
  ARHGEF1 (138161884): Rho guanine nucleotide exchange factor 1 [K12330]
  RASGRP2 (138144816): RAS guanyl-releasing protein 2 [K12361]
  NOS3 (138157925): nitric-oxide synthase, endothelial [K13242; EC 1.14.13.39]
  138156430: calcium release-activated calcium channel protein 1 [K16056]
  STIM1 (138143468): stromal interaction molecule 1 [K16059]
  PLA2G4A (138151014): cytosolic phospholipase A2 [K16342; EC 3.1.1.4]
  PLA2G4C (138173316): cytosolic phospholipase A2 [K16342; EC 3.1.1.4]
  PLA2G4B (138175426): cytosolic phospholipase A2 [K16342; EC 3.1.1.4]
  PLA2G4E (138175432): cytosolic phospholipase A2 [K16342; EC 3.1.1.4]
  PLA2G4D (138175433): cytosolic phospholipase A2 [K16342; EC 3.1.1.4]
  PLA2G4F (138175434): cytosolic phospholipase A2 [K16342; EC 3.1.1.4]
  FERMT3 (138144789): kindlin 3 [K17084]
  ROCK2 (138146817): (RefSeq) rho-associated protein kinase 2 isoform X1 [K17388; EC 2.7.11.39]
  APBB1IP (138159956): amyloid beta A4 precursor protein-binding family B member 1-interacting protein [K17704]
  PRKCZ (138154194): (RefSeq) protein kinase C zeta type isoform X1 [K18952; EC 2.7.11.13]
  PRKG2 (138169129): (RefSeq) cGMP-dependent protein kinase 2 [K19477; EC 2.7.11.12]
  COL3A1 (138143329): collagen type III alpha [K19720]
  PIK3CG (138176242): phosphatidylinositol-4,5-bisphosphate 3-kinase catalytic subunit gamma [K21289; EC 2.7.1.153]
  PIK3R5 (138149894): phosphoinositide-3-kinase regulatory subunit 5/6 [K21290]
